Organism: Arachis ipaensis

Inferred computationally, by protein orthology, from the curated rice pathway; names of forms and residue numbers follow that pathway's proteins.

Steps (the source gives no order; links and order are inferred where one step's product is used by another):

Step 1. Expression of OSH1
Outputs: Homologues of OSH1
Compartment: nucleoplasm
Where:
  Homologues of OSH1 = any of Araip.L12RP, Araip.TE0TX, Araip.953XL, Araip.A9XWC, Araip.95ZZJ
Next: step 2

Step 2. Expression of OSJAZ3
Outputs: Homologues of OSJAZ3
Compartment: nucleoplasm
Positive regulators: Homologues of OSH1 | DREB1G (Araip.6Z4YF)
Where:
  Homologues of OSJAZ3 = any of OSJAZ3 (Araip.SDL5P), OSJAZ3 (Araip.L4X0W)

Step 3. Expression of OSMYB2
Outputs: Homologues of OSMYB2
Compartment: nucleoplasm
Where:
  Homologues of OSMYB2 = any of Araip.FZ3N9, Araip.W7HYQ, Araip.2H669, Araip.N0GNU

Members (12): Araip.2H669, Araip.6Z4YF, Araip.953XL, Araip.95ZZJ, Araip.A9XWC, Araip.FZ3N9, Araip.L12RP, Araip.L4X0W, Araip.N0GNU, Araip.SDL5P, Araip.TE0TX, Araip.W7HYQ

Pathway: Regulation of seed germination and coleoptile growth under submergence and normal gravity environment
Plant Reactome R-AIP-9826782; GO: gravitropism (GO:0009630)

Parent pathway: Gravitropism under normal or artificial gravity environments